CTP biosynthesis via de novo pathway in Mycoplasma phocoeninasale

Class: Pyrimidine metabolism. Proteins placed by automatic annotation (unreviewed entries).

Sub-pathway: UDP from UMP (UMPK route)
Step 1 of 1: UMP kinase (EC 2.7.4.22). Genes: pyrH (HGG64_01465, A0A858U6M1)
  UMP + ATP = UDP + ADP [RHEA:24400]
